Arginine biosynthesis - Mycolicibacterium litorale
KEGG pathway mll00220
Organism: Mycolicibacterium litorale (Prokaryotes > Bacteria > Actinomycetota > Mycolicibacterium)
Projected from a reference pathway through KEGG orthologs, so not all of it need apply to this organism.
Class: Metabolism > Amino acid metabolism

Ornithine-ammonia cycle (module M00978, complete in this genome):
Step 1: Ammonia => L-Glutamine. ATP + L-Glutamate + Ammonia <=> ADP + Orthophosphate + L-Glutamine (R00253, EC 6.3.1.2). Catalysed by glutamine synthetase: B1R94_26600, B1R94_13540, B1R94_18040, B1R94_09395, B1R94_19305, B1R94_10320, B1R94_10860, B1R94_01825, B1R94_10900.
Step 2: L-Glutamine => Carbamoyl phosphate. 2 ATP + L-Glutamine + HCO3- + H2O <=> 2 ADP + Orthophosphate + L-Glutamate + Carbamoyl phosphate (R00575, EC 6.3.5.5). Catalysed by carbamoyl-phosphate synthase large subunit: carB (B1R94_16215); carbamoyl-phosphate synthase small subunit: B1R94_16220.
Step 3: Carbamoyl phosphate => L-Citrulline. Carbamoyl phosphate + L-Ornithine <=> Orthophosphate + L-Citrulline (R01398, EC 2.1.3.3). Catalysed by ornithine carbamoyltransferase: B1R94_14715.
Step 4: L-Citrulline => N-(L-Arginino)succinate. ATP + L-Citrulline + L-Aspartate <=> AMP + Diphosphate + N-(L-Arginino)succinate (R01954, EC 6.3.4.5). Catalysed by argininosuccinate synthase: B1R94_14705.
Step 5: N-(L-Arginino)succinate => L-Arginine. N-(L-Arginino)succinate <=> Fumarate + L-Arginine (R01086, EC 4.3.2.1). Catalysed by argininosuccinate lyase: B1R94_14700.
Step 6: L-Arginine => CO2 + Ammonia. L-Arginine + 2 H2O <=> L-Ornithine + CO2 + 2 Ammonia (R13308, EC 3.5.3.27). Catalysed by arginine dihydrolase: B1R94_05195.

Ornithine biosynthesis, glutamate => ornithine (module M00028, complete in this genome):
Step 1: L-Glutamate => N-Acetyl-L-glutamate. Acetyl-CoA + L-Glutamate <=> CoA + N-Acetyl-L-glutamate (R00259, EC 2.3.1.1). Catalysed by amino-acid N-acetyltransferase: B1R94_17510; glutamate N-acetyltransferase / amino-acid N-acetyltransferase: B1R94_14730; N-acetylglutamate synthase: B1R94_03530.
Step 2: N-Acetyl-L-glutamate => N-Acetyl-L-glutamate 5-phosphate. ATP + N-Acetyl-L-glutamate <=> ADP + N-Acetyl-L-glutamate 5-phosphate (R02649, EC 2.7.2.8). Catalysed by acetylglutamate kinase: B1R94_14725.
Step 3: N-Acetyl-L-glutamate 5-phosphate => N-Acetyl-L-glutamate 5-semialdehyde. N-Acetyl-L-glutamate 5-semialdehyde + Orthophosphate + NADP+ <=> N-Acetyl-L-glutamate 5-phosphate + NADPH + H+ (R03443, EC 1.2.1.38). Catalysed by N-acetyl-gamma-glutamyl-phosphate reductase: B1R94_14735.
Step 4: N-Acetyl-L-glutamate 5-semialdehyde => N-Acetylornithine. N-Acetylornithine + 2-Oxoglutarate <=> N-Acetyl-L-glutamate 5-semialdehyde + L-Glutamate (R02283, EC 2.6.1.11). Catalysed by acetylornithine/N-succinyldiaminopimelate aminotransferase: B1R94_14720.
Step 5: N-Acetylornithine <=> L-Ornithine. N-Acetylornithine + L-Glutamate <=> L-Ornithine + N-Acetyl-L-glutamate (R02282, EC 2.3.1.35). Catalysed by glutamate N-acetyltransferase / amino-acid N-acetyltransferase: B1R94_14730.

Further reactions:
* L-Glutamate <=> Ammonia. L-Glutamate + NAD+ + H2O <=> 2-Oxoglutarate + Ammonia + NADH + H+ (R00243, EC 1.4.1.2). Catalysed by glutamate dehydrogenase: B1R94_09145.
* L-Arginine <=> L-Citrulline. L-Arginine + H2O <=> L-Citrulline + Ammonia (R00552, EC 3.5.3.6). Catalysed by arginine deiminase: B1R94_22855.
* L-Glutamine => Ammonia. L-Glutamine + H2O <=> L-Glutamate + Ammonia (R00256, EC 3.5.1.2, 6.3.5.5). Catalysed by carbamoyl-phosphate synthase large subunit: carB; carbamoyl-phosphate synthase small subunit: B1R94_16220; phosphoribosylformylglycinamidine synthase subunit PurQ / glutaminase: B1R94_24450.
* Urea <=> Urea-1-carboxylate. ATP + Urea + HCO3- <=> ADP + Orthophosphate + Urea-1-carboxylate (R00774, EC 6.3.4.6). Catalysed by urea/guanidine carboxylase: B1R94_10790.
* Urea => Ammonia + HCO3-. Urea + 2 H2O <=> HCO3- + 2 Ammonia (R13420, EC 3.5.1.5). Catalysed by urease subunit alpha: B1R94_13795; urease subunit beta: B1R94_13800; urease subunit gamma: B1R94_13805.
* 2-Oxoglutarate => L-Glutamate. L-Alanine + 2-Oxoglutarate <=> Pyruvate + L-Glutamate (R00258, EC 2.6.1.2). Catalysed by alanine-synthesizing transaminase: B1R94_02750, B1R94_20670.

Compounds on the reference map, across all species:
CO2; Ammonia; L-Glutamate; 2-Oxoglutarate; L-Aspartate; L-Arginine; L-Glutamine; L-Ornithine; Urea; Fumarate; Carbamoyl phosphate; L-Citrulline; N-Acetylornithine; N-Acetyl-L-glutamate; Urea-1-carboxylate; N-Acetyl-L-glutamate 5-semialdehyde; N-(L-Arginino)succinate; N-Acetyl-L-glutamate 5-phosphate; N-Acetyl-L-citrulline; LysW-L-glutamate; LysW-L-glutamyl 5-phosphate; LysW-L-glutamate 5-semialdehyde; LysW-L-ornithine

Modules complete in this genome:
* Ornithine biosynthesis, glutamate => ornithine (M00028)
* Arginine biosynthesis, ornithine => arginine (M00844)
* Ornithine-ammonia cycle (M00978)

Related pathways:
* Citrate cycle (TCA cycle); Pyrimidine metabolism; Alanine, aspartate and glutamate metabolism; Arginine and proline metabolism; D-Amino acid metabolism; Nitrogen metabolism
